Organism: Amazona collaria. Proteins placed by automatic annotation (unreviewed entries).

Member: L-serine-phosphatidylethanolamine phosphatidyltransferase (EC 2.7.8.29). Genes: ENSACOG00000012322.1 (A0A8B9G241)
  a 1,2-diacyl-sn-glycero-3-phosphoethanolamine + L-serine = a 1,2-diacyl-sn-glycero-3-phospho-L-serine + ethanolamine [RHEA:27606]
  1-hexadecanoyl-2-(4Z,7Z,10Z,13Z,16Z,19Z-docosahexaenoyl)-sn-glycero-3-phosphoethanolamine + L-serine = 1-hexadecanoyl-2-(4Z,7Z,10Z,13Z,16Z,19Z-docosahexaenoyl)-sn-glycero-3-phosphoserine + ethanolamine [RHEA:41488]
  1-octadecanoyl-2-(4Z,7Z,10Z,13Z,16Z,19Z-docosahexaenoyl)-sn-glycero-3-phosphoethanolamine + L-serine = 1-octadecanoyl-2-(4Z,7Z,10Z,13Z,16Z,19Z-docosahexaenoyl)-sn-glycero-3-phosphoserine + ethanolamine [RHEA:41492]
  1-hexadecanoyl-2-(9Z-octadecenoyl)-sn-glycero-3-phosphoethanolamine + L-serine = 1-hexadecanoyl-2-(9Z-octadecenoyl)-sn-glycero-3-phospho-L-serine + ethanolamine [RHEA:41484]
  1-octadecanoyl-2-(9Z-octadecenoyl)-sn-glycero-3-phosphoethanolamine + L-serine = 1-octadecanoyl-2-(9Z-octadecenoyl)-sn-glycero-3-phospho-L-serine + ethanolamine [RHEA:40795]
  1-(1Z-octadecenyl)-2-(5Z,8Z,11Z,14Z- eicosatetraenoyl)-sn-glycero-3-phosphoethanolamine + L-serine = 1-(1Z-octadecenyl)-2-(5Z,8Z,11Z,14Z-eicosatetraenoyl)-sn-glycero-3-phospho-L-serine + ethanolamine [RHEA:41604]
  1-(1Z-octadecenyl)-2-(9Z-octadecenoyl)-sn-glycero-3-phosphoethanolamine + L-serine = 1-(1Z-octadecenyl)-2-(9Z-octadecenoyl)-sn-glycero-3-phospho-L-serine + ethanolamine [RHEA:41600]
  1-(1Z-octadecenyl)-2-(4Z,7Z,10Z,13Z,16Z,19Z-docosahexaenoyl)-sn-glycero-3-phosphoethanolamine + L-serine = 1-(1Z-octadecenyl)-2-(4Z,7Z,10Z,13Z,16Z,19Z-docosahexaenoyl)-sn-glycero-3-phospho-L-serine + ethanolamine [RHEA:41496]
  1-octadecanoyl-2-(5Z,8Z,11Z,14Z)-eicosatetraenoyl-sn-glycero-3-phosphoethanolamine + L-serine = 1-octadecanoyl-2-(5Z,8Z,11Z,14Z)-eicosatetraenoyl-sn-glycero-3-phosphoserine + ethanolamine [RHEA:41500]
Member: L-serine-phosphatidylethanolamine phosphatidyltransferase (EC 2.7.8.29). Genes: ENSACOG00000012322.1 (A0A8B9G269)
  a 1,2-diacyl-sn-glycero-3-phosphoethanolamine + L-serine = a 1,2-diacyl-sn-glycero-3-phospho-L-serine + ethanolamine [RHEA:27606]
  1-hexadecanoyl-2-(4Z,7Z,10Z,13Z,16Z,19Z-docosahexaenoyl)-sn-glycero-3-phosphoethanolamine + L-serine = 1-hexadecanoyl-2-(4Z,7Z,10Z,13Z,16Z,19Z-docosahexaenoyl)-sn-glycero-3-phosphoserine + ethanolamine [RHEA:41488]
  1-(1Z-octadecenyl)-2-(4Z,7Z,10Z,13Z,16Z,19Z-docosahexaenoyl)-sn-glycero-3-phosphoethanolamine + L-serine = 1-(1Z-octadecenyl)-2-(4Z,7Z,10Z,13Z,16Z,19Z-docosahexaenoyl)-sn-glycero-3-phospho-L-serine + ethanolamine [RHEA:41496]
  1-octadecanoyl-2-(9Z-octadecenoyl)-sn-glycero-3-phosphoethanolamine + L-serine = 1-octadecanoyl-2-(9Z-octadecenoyl)-sn-glycero-3-phospho-L-serine + ethanolamine [RHEA:40795]
  1-(1Z-octadecenyl)-2-(9Z-octadecenoyl)-sn-glycero-3-phosphoethanolamine + L-serine = 1-(1Z-octadecenyl)-2-(9Z-octadecenoyl)-sn-glycero-3-phospho-L-serine + ethanolamine [RHEA:41600]
  1-(1Z-octadecenyl)-2-(5Z,8Z,11Z,14Z- eicosatetraenoyl)-sn-glycero-3-phosphoethanolamine + L-serine = 1-(1Z-octadecenyl)-2-(5Z,8Z,11Z,14Z-eicosatetraenoyl)-sn-glycero-3-phospho-L-serine + ethanolamine [RHEA:41604]
  1-hexadecanoyl-2-(9Z-octadecenoyl)-sn-glycero-3-phosphoethanolamine + L-serine = 1-hexadecanoyl-2-(9Z-octadecenoyl)-sn-glycero-3-phospho-L-serine + ethanolamine [RHEA:41484]
  1-octadecanoyl-2-(4Z,7Z,10Z,13Z,16Z,19Z-docosahexaenoyl)-sn-glycero-3-phosphoethanolamine + L-serine = 1-octadecanoyl-2-(4Z,7Z,10Z,13Z,16Z,19Z-docosahexaenoyl)-sn-glycero-3-phosphoserine + ethanolamine [RHEA:41492]
  1-octadecanoyl-2-(5Z,8Z,11Z,14Z)-eicosatetraenoyl-sn-glycero-3-phosphoethanolamine + L-serine = 1-octadecanoyl-2-(5Z,8Z,11Z,14Z)-eicosatetraenoyl-sn-glycero-3-phosphoserine + ethanolamine [RHEA:41500]
Member: L-serine-phosphatidylethanolamine phosphatidyltransferase (EC 2.7.8.29). Genes: ENSACOG00000012322.1 (A0A8B9G165)
  a 1,2-diacyl-sn-glycero-3-phosphoethanolamine + L-serine = a 1,2-diacyl-sn-glycero-3-phospho-L-serine + ethanolamine [RHEA:27606]
  1-octadecanoyl-2-(4Z,7Z,10Z,13Z,16Z,19Z-docosahexaenoyl)-sn-glycero-3-phosphoethanolamine + L-serine = 1-octadecanoyl-2-(4Z,7Z,10Z,13Z,16Z,19Z-docosahexaenoyl)-sn-glycero-3-phosphoserine + ethanolamine [RHEA:41492]
  1-hexadecanoyl-2-(4Z,7Z,10Z,13Z,16Z,19Z-docosahexaenoyl)-sn-glycero-3-phosphoethanolamine + L-serine = 1-hexadecanoyl-2-(4Z,7Z,10Z,13Z,16Z,19Z-docosahexaenoyl)-sn-glycero-3-phosphoserine + ethanolamine [RHEA:41488]
  1-hexadecanoyl-2-(9Z-octadecenoyl)-sn-glycero-3-phosphoethanolamine + L-serine = 1-hexadecanoyl-2-(9Z-octadecenoyl)-sn-glycero-3-phospho-L-serine + ethanolamine [RHEA:41484]
  1-(1Z-octadecenyl)-2-(5Z,8Z,11Z,14Z- eicosatetraenoyl)-sn-glycero-3-phosphoethanolamine + L-serine = 1-(1Z-octadecenyl)-2-(5Z,8Z,11Z,14Z-eicosatetraenoyl)-sn-glycero-3-phospho-L-serine + ethanolamine [RHEA:41604]
  1-(1Z-octadecenyl)-2-(4Z,7Z,10Z,13Z,16Z,19Z-docosahexaenoyl)-sn-glycero-3-phosphoethanolamine + L-serine = 1-(1Z-octadecenyl)-2-(4Z,7Z,10Z,13Z,16Z,19Z-docosahexaenoyl)-sn-glycero-3-phospho-L-serine + ethanolamine [RHEA:41496]
  1-octadecanoyl-2-(9Z-octadecenoyl)-sn-glycero-3-phosphoethanolamine + L-serine = 1-octadecanoyl-2-(9Z-octadecenoyl)-sn-glycero-3-phospho-L-serine + ethanolamine [RHEA:40795]
  1-octadecanoyl-2-(5Z,8Z,11Z,14Z)-eicosatetraenoyl-sn-glycero-3-phosphoethanolamine + L-serine = 1-octadecanoyl-2-(5Z,8Z,11Z,14Z)-eicosatetraenoyl-sn-glycero-3-phosphoserine + ethanolamine [RHEA:41500]
  1-(1Z-octadecenyl)-2-(9Z-octadecenoyl)-sn-glycero-3-phosphoethanolamine + L-serine = 1-(1Z-octadecenyl)-2-(9Z-octadecenoyl)-sn-glycero-3-phospho-L-serine + ethanolamine [RHEA:41600]
Member: L-serine-phosphatidylethanolamine phosphatidyltransferase (EC 2.7.8.29). Genes: ENSACOG00000012322.1 (A0A8B9G299)
  a 1,2-diacyl-sn-glycero-3-phosphoethanolamine + L-serine = a 1,2-diacyl-sn-glycero-3-phospho-L-serine + ethanolamine [RHEA:27606]
  1-octadecanoyl-2-(4Z,7Z,10Z,13Z,16Z,19Z-docosahexaenoyl)-sn-glycero-3-phosphoethanolamine + L-serine = 1-octadecanoyl-2-(4Z,7Z,10Z,13Z,16Z,19Z-docosahexaenoyl)-sn-glycero-3-phosphoserine + ethanolamine [RHEA:41492]
  1-(1Z-octadecenyl)-2-(5Z,8Z,11Z,14Z- eicosatetraenoyl)-sn-glycero-3-phosphoethanolamine + L-serine = 1-(1Z-octadecenyl)-2-(5Z,8Z,11Z,14Z-eicosatetraenoyl)-sn-glycero-3-phospho-L-serine + ethanolamine [RHEA:41604]
  1-octadecanoyl-2-(9Z-octadecenoyl)-sn-glycero-3-phosphoethanolamine + L-serine = 1-octadecanoyl-2-(9Z-octadecenoyl)-sn-glycero-3-phospho-L-serine + ethanolamine [RHEA:40795]
  1-hexadecanoyl-2-(9Z-octadecenoyl)-sn-glycero-3-phosphoethanolamine + L-serine = 1-hexadecanoyl-2-(9Z-octadecenoyl)-sn-glycero-3-phospho-L-serine + ethanolamine [RHEA:41484]
  1-octadecanoyl-2-(5Z,8Z,11Z,14Z)-eicosatetraenoyl-sn-glycero-3-phosphoethanolamine + L-serine = 1-octadecanoyl-2-(5Z,8Z,11Z,14Z)-eicosatetraenoyl-sn-glycero-3-phosphoserine + ethanolamine [RHEA:41500]
  1-(1Z-octadecenyl)-2-(4Z,7Z,10Z,13Z,16Z,19Z-docosahexaenoyl)-sn-glycero-3-phosphoethanolamine + L-serine = 1-(1Z-octadecenyl)-2-(4Z,7Z,10Z,13Z,16Z,19Z-docosahexaenoyl)-sn-glycero-3-phospho-L-serine + ethanolamine [RHEA:41496]
  1-(1Z-octadecenyl)-2-(9Z-octadecenoyl)-sn-glycero-3-phosphoethanolamine + L-serine = 1-(1Z-octadecenyl)-2-(9Z-octadecenoyl)-sn-glycero-3-phospho-L-serine + ethanolamine [RHEA:41600]
  1-hexadecanoyl-2-(4Z,7Z,10Z,13Z,16Z,19Z-docosahexaenoyl)-sn-glycero-3-phosphoethanolamine + L-serine = 1-hexadecanoyl-2-(4Z,7Z,10Z,13Z,16Z,19Z-docosahexaenoyl)-sn-glycero-3-phosphoserine + ethanolamine [RHEA:41488]
Member: L-serine-phosphatidylethanolamine phosphatidyltransferase (EC 2.7.8.29). Genes: ENSACOG00000012322.1 (A0A8B9G251)
  a 1,2-diacyl-sn-glycero-3-phosphoethanolamine + L-serine = a 1,2-diacyl-sn-glycero-3-phospho-L-serine + ethanolamine [RHEA:27606]
  1-octadecanoyl-2-(4Z,7Z,10Z,13Z,16Z,19Z-docosahexaenoyl)-sn-glycero-3-phosphoethanolamine + L-serine = 1-octadecanoyl-2-(4Z,7Z,10Z,13Z,16Z,19Z-docosahexaenoyl)-sn-glycero-3-phosphoserine + ethanolamine [RHEA:41492]
  1-(1Z-octadecenyl)-2-(5Z,8Z,11Z,14Z- eicosatetraenoyl)-sn-glycero-3-phosphoethanolamine + L-serine = 1-(1Z-octadecenyl)-2-(5Z,8Z,11Z,14Z-eicosatetraenoyl)-sn-glycero-3-phospho-L-serine + ethanolamine [RHEA:41604]
  1-hexadecanoyl-2-(4Z,7Z,10Z,13Z,16Z,19Z-docosahexaenoyl)-sn-glycero-3-phosphoethanolamine + L-serine = 1-hexadecanoyl-2-(4Z,7Z,10Z,13Z,16Z,19Z-docosahexaenoyl)-sn-glycero-3-phosphoserine + ethanolamine [RHEA:41488]
  1-octadecanoyl-2-(9Z-octadecenoyl)-sn-glycero-3-phosphoethanolamine + L-serine = 1-octadecanoyl-2-(9Z-octadecenoyl)-sn-glycero-3-phospho-L-serine + ethanolamine [RHEA:40795]
  1-octadecanoyl-2-(5Z,8Z,11Z,14Z)-eicosatetraenoyl-sn-glycero-3-phosphoethanolamine + L-serine = 1-octadecanoyl-2-(5Z,8Z,11Z,14Z)-eicosatetraenoyl-sn-glycero-3-phosphoserine + ethanolamine [RHEA:41500]
  1-hexadecanoyl-2-(9Z-octadecenoyl)-sn-glycero-3-phosphoethanolamine + L-serine = 1-hexadecanoyl-2-(9Z-octadecenoyl)-sn-glycero-3-phospho-L-serine + ethanolamine [RHEA:41484]
  1-(1Z-octadecenyl)-2-(4Z,7Z,10Z,13Z,16Z,19Z-docosahexaenoyl)-sn-glycero-3-phosphoethanolamine + L-serine = 1-(1Z-octadecenyl)-2-(4Z,7Z,10Z,13Z,16Z,19Z-docosahexaenoyl)-sn-glycero-3-phospho-L-serine + ethanolamine [RHEA:41496]
  1-(1Z-octadecenyl)-2-(9Z-octadecenoyl)-sn-glycero-3-phosphoethanolamine + L-serine = 1-(1Z-octadecenyl)-2-(9Z-octadecenoyl)-sn-glycero-3-phospho-L-serine + ethanolamine [RHEA:41600]
Member: L-serine-phosphatidylethanolamine phosphatidyltransferase (EC 2.7.8.29). Genes: ENSACOG00000010382.1 (A0A8B9FUN2)
  a 1,2-diacyl-sn-glycero-3-phosphoethanolamine + L-serine = a 1,2-diacyl-sn-glycero-3-phospho-L-serine + ethanolamine [RHEA:27606]
  a 1,2-diacyl-sn-glycero-3-phosphocholine + L-serine = a 1,2-diacyl-sn-glycero-3-phospho-L-serine + choline [RHEA:45088]

Pathway: phosphatidylserine biosynthesis (phospholipid metabolism) in Amazona collaria.
